Organism: Micromonospora citrea. Proteins placed by automatic annotation (unreviewed entries).

Sub-pathway: FAD from FMN
Step 1 of 1: FAD synthase (EC 2.7.7.2); riboflavin kinase (EC 2.7.1.26). Genes: GA0070606_1761 (A0A1C6UB74)
  FMN + ATP + H(+) = FAD + diphosphate [RHEA:17237]
  riboflavin + ATP = FMN + ADP + H(+) [RHEA:14357]

Pathway: FAD biosynthesis (cofactor biosynthesis) in Micromonospora citrea.
